Lipopolysaccharide biosynthesis - Utexia brackfieldae
KEGG pathway ubr00540
Organism: Utexia brackfieldae (Prokaryotes > Bacteria > other Gammaproteobacteria > Utexia)
The steps and any description are KEGG's general ones. This genome's genes are matched to them by orthology.
Only part of this genome's gene assignments is listed here.
Class: Metabolism > Glycan biosynthesis and metabolism

[KDO2-lipid A biosynthesis, Raetz pathway, LpxL-LpxM type (module M00060, complete in this genome)]
(1) UDP-N-acetyl-alpha-D-glucosamine => UDP-3-O-(3-hydroxytetradecanoyl)-N-acetylglucosamine. (3R)-3-Hydroxytetradecanoyl-[acyl-carrier protein] + UDP-N-acetyl-alpha-D-glucosamine <=> Acyl-carrier protein + UDP-3-O-(3-hydroxytetradecanoyl)-N-acetylglucosamine (R04567, EC 2.3.1.129). Catalysed by UDP-N-acetylglucosamine acyltransferase: lpxA (RHO15_01650).
(2) UDP-3-O-(3-hydroxytetradecanoyl)-N-acetylglucosamine => UDP-3-O-(3-hydroxytetradecanoyl)-D-glucosamine. UDP-3-O-(3-hydroxytetradecanoyl)-N-acetylglucosamine + H2O <=> UDP-3-O-(3-hydroxytetradecanoyl)-D-glucosamine + Acetate (R04587, EC 3.5.1.108). Catalysed by UDP-3-O-[3-hydroxymyristoyl] N-acetylglucosamine deacetylase: lpxC (RHO15_04215).
(3) UDP-3-O-(3-hydroxytetradecanoyl)-D-glucosamine => UDP-2,3-bis(3-hydroxytetradecanoyl)glucosamine. UDP-3-O-(3-hydroxytetradecanoyl)-D-glucosamine + (3R)-3-Hydroxytetradecanoyl-[acyl-carrier protein] <=> UDP-2,3-bis(3-hydroxytetradecanoyl)glucosamine + Acyl-carrier protein (R04550, EC 2.3.1.191). Catalysed by UDP-3-O-[3-hydroxymyristoyl] glucosamine N-acyltransferase: lpxD (RHO15_01820).
(4) UDP-2,3-bis(3-hydroxytetradecanoyl)glucosamine => Lipid X. Reaction R04549.
(5) UDP-2,3-bis(3-hydroxytetradecanoyl)glucosamine + Lipid X => Lipid A disaccharide. UDP-2,3-bis(3-hydroxytetradecanoyl)glucosamine + Lipid X <=> UDP + Lipid A disaccharide (R04606, EC 2.4.1.182). Catalysed by lipid-A-disaccharide synthase: lpxB (RHO15_01645).
(6) Lipid A disaccharide => 2,3,2'3'-Tetrakis(3-hydroxytetradecanoyl)-D-glucosaminyl-1,6-beta-D-glucosamine 1,4'-bisphosphate. ATP + Lipid A disaccharide <=> ADP + 2,3,2'3'-Tetrakis(3-hydroxytetradecanoyl)-D-glucosaminyl-1,6-beta-D-glucosamine 1,4'-bisphosphate (R04657, EC 2.7.1.130). Catalysed by tetraacyldisaccharide 4'-kinase: lpxK (RHO15_08765).
(7) 2,3,2'3'-Tetrakis(3-hydroxytetradecanoyl)-D-glucosaminyl-1,6-beta-D-glucosamine 1,4'-bisphosphate => 3-Deoxy-D-manno-octulosonyl-lipid IV(A). 2,3,2'3'-Tetrakis(3-hydroxytetradecanoyl)-D-glucosaminyl-1,6-beta-D-glucosamine 1,4'-bisphosphate + CMP-3-deoxy-D-manno-octulosonate <=> 3-Deoxy-D-manno-octulosonyl-lipid IV(A) + CMP (R04658, EC 2.4.99.12). Catalysed by 3-deoxy-D-manno-octulosonic-acid transferase: waaA (RHO15_10500).
(8) 3-Deoxy-D-manno-octulosonyl-lipid IV(A) => KDO2-lipid IVA. 3-Deoxy-D-manno-octulosonyl-lipid IV(A) + CMP-3-deoxy-D-manno-octulosonate <=> KDO2-lipid IVA + CMP (R05074, EC 2.4.99.13). Catalysed by 3-deoxy-D-manno-octulosonic-acid transferase: waaA.
(9) KDO2-lipid IVA => Lauroyl-KDO2-lipid IV(A). Reaction R05146.
(10) Lauroyl-KDO2-lipid IV(A) => KDO2-lipid A. Tetradecanoyl-[acp] + Lauroyl-KDO2-lipid IV(A) <=> KDO2-lipid A + Acyl-carrier protein (R05075, EC 2.3.1.243). Catalysed by lauroyl-Kdo2-lipid IVA myristoyltransferase: lpxM (RHO15_09400).

[Further reactions]
- 1-Dephospho-KDO2-lipid A => 1-PEtN-KDO2-lipid A. Phosphatidylethanolamine + 1-Dephospho-KDO2-lipid A <=> Diacylglycerol + 1-PEtN-KDO2-lipid A (R12202, EC 2.7.8.43). Catalysed by lipid A ethanolaminephosphotransferase: eptA (RHO15_06100).
- KDO2-lipid IVA => (9Z)-Hexadec-9-enoyl-KDO2-lipid IV(A). Hexadecenoyl-[acyl-carrier protein] + KDO2-lipid IVA <=> (9Z)-Hexadec-9-enoyl-KDO2-lipid IV(A) + Acyl-carrier protein (R10906, EC 2.3.1.242). Catalysed by KDO2-lipid IV(A) palmitoleoyltransferase: lpxL (RHO15_03730).
- (9Z)-Hexadec-9-enoyl-KDO2-lipid IV(A) => Palmitoleoyl-myristoyl-KDO2-lipid A. Tetradecanoyl-[acp] + (9Z)-Hexadec-9-enoyl-KDO2-lipid IV(A) <=> Palmitoleoyl-myristoyl-KDO2-lipid A + Acyl-carrier protein (R12197, EC 2.3.1.243). Catalysed by lauroyl-Kdo2-lipid IVA myristoyltransferase: lpxM.
- KDO2-lipid A => KDO2-lipid A 1-(2-aminoethyl diphosphate). Phosphatidylethanolamine + KDO2-lipid A <=> Diacylglycerol + KDO2-lipid A 1-(2-aminoethyl diphosphate) (R11555, EC 2.7.8.43). Catalysed by lipid A ethanolaminephosphotransferase: eptA.
- KDO2-lipid A 1-(2-aminoethyl diphosphate) => KDO2-lipid A 1,4'-bis(2-aminoethyl diphosphate). Phosphatidylethanolamine + KDO2-lipid A 1-(2-aminoethyl diphosphate) <=> Diacylglycerol + KDO2-lipid A 1,4'-bis(2-aminoethyl diphosphate) (R11557, EC 2.7.8.43). Catalysed by lipid A ethanolaminephosphotransferase: eptA.
- 3-Deoxy-D-manno-octulosonyl-lipid IV(A) + CMP-3-deoxy-D-manno-octulosonate <=> Di[3-deoxy-D-manno-octulosonyl]-lipid IV(A) + CMP (R06285, EC 2.4.99.13). Catalysed by 3-deoxy-D-manno-octulosonic-acid transferase: waaA.

[Other genes on the map]
- rfaF (RHO15_09245): lipopolysaccharide heptosyltransferase II [K02843; EC 2.4.99.24]

[Modules complete in this genome]
- KDO2-lipid A biosynthesis, Raetz pathway, LpxL-LpxM type (M00060)
